Organism: Phormidium yuhuli AB48, genome GCF_023983615.1 (Cyanobacteriota); 10 of 16 orthologous groups of one pathway present.

- RsmA, 16S rRNA A1518 and A1519 N6-dimethyltransferase RsmA/KsgA/DIM1 (COG0030; EC 2.1.1.182): NEA10_RS05720 (WP_252664293.1, 270 aa), NEA10_RS13855 (WP_252661330.1, 551 aa)
  adenosine(1518)/adenosine(1519) in 16S rRNA + 4 S-adenosyl-L-methionine = N(6)-dimethyladenosine(1518)/N(6)-dimethyladenosine(1519) in 16S rRNA + 4 S-adenosyl-L-homocysteine + 4 H(+)
- RsmB, 16S rRNA C967 or C1407 C5-methylase, RsmB/RsmF family (COG0144; EC 2.1.1.176): NEA10_RS02210 (WP_252663579.1, 446 aa)
  cytidine(967) in 16S rRNA + S-adenosyl-L-methionine = 5-methylcytidine(967) in 16S rRNA + S-adenosyl-L-homocysteine + H(+)
- RsmD, 16S rRNA G966 N2-methylase RsmD (COG0742; EC 2.1.1.171): NEA10_RS11255 (WP_252660007.1, 182 aa)
  guanosine(966) in 16S rRNA + S-adenosyl-L-methionine = N(2)-methylguanosine(966) in 16S rRNA + S-adenosyl-L-homocysteine + H(+)
- RsmE, 16S rRNA U1498 N3-methylase RsmE (COG1385; EC 2.1.1.193): NEA10_RS18885 (WP_252662885.1, 244 aa)
  uridine(1498) in 16S rRNA + S-adenosyl-L-methionine = N(3)-methyluridine(1498) in 16S rRNA + S-adenosyl-L-homocysteine + H(+)
- RsmG, 16S rRNA G527 N7-methylase RsmG (COG0357; EC 2.1.1.170): NEA10_RS09185 (WP_252665044.1, 239 aa)
  guanosine(527) in 16S rRNA + S-adenosyl-L-methionine = N(7)-methylguanosine(527) in 16S rRNA + S-adenosyl-L-homocysteine
- RmsH, 16S rRNA C1402 N4-methylase RsmH (COG0275; EC 2.1.1.199): NEA10_RS00330 (WP_252665234.1, 300 aa)
  cytidine(1402) in 16S rRNA + S-adenosyl-L-methionine = N(4)-methylcytidine(1402) in 16S rRNA + S-adenosyl-L-homocysteine + H(+)
- RsmI, 16S rRNA C1402 (ribose-2'-O) methylase RsmI (COG0313; EC 2.1.1.198): NEA10_RS13465 (WP_252661152.1, 276 aa)
  cytidine(1402) in 16S rRNA + S-adenosyl-L-methionine = 2'-O-methylcytidine(1402) in 16S rRNA + S-adenosyl-L-homocysteine + H(+)
- RimM, 16S rRNA maturation factor RimM (COG0806): NEA10_RS14745 (WP_252661811.1, 206 aa)
- RsuA, 16S rRNA U516 or 23S rRNA U2605 pseudouridylate synthase RsuA (COG1187; EC 5.4.99.19): NEA10_RS04840 (WP_252664132.1, 267 aa), NEA10_RS11600 (WP_252660221.1, 206 aa)
  uridine(516) in 16S rRNA = pseudouridine(516) in 16S rRNA
- YbeY, 16S rRNA maturation RNase YbeY (COG0319): NEA10_RS12780 (WP_252665349.1, 180 aa)
Not found in this genome: RsmC (COG2813), IMP4 (COG2136), Nop10 (COG2260), Tsr3 (COG2042), GAR1 (COG3277), RlmE (COG0293)

Pathway or system: 16S rRNA modification.
